Hydrogen sulfide biosynthesis in Paenibacillus crassostreae

Class: Sulfur metabolism. Proteins placed by automatic annotation (unreviewed entries).

Sub-pathway: sulfite from sulfate
Step 1 of 3: sulfate adenylyltransferase (EC 2.7.7.4). Genes: sat (PNBC_09270, A0A167E7Y4)
  sulfate + ATP + H(+) = adenosine 5'-phosphosulfate + diphosphate [RHEA:18133]

Sub-pathway: hydrogen sulfide from sulfite (NADPH route)
Step 1 of 1: assimilatory sulfite reductase (NADPH) (EC 1.8.1.2). Genes: cysI (PNBC_06505, A0A167FYX2)
  hydrogen sulfide + 3 NADP(+) + 3 H2O = sulfite + 3 NADPH + 4 H(+) [RHEA:13801]
